A KEGG organism pathway
Organism: Acidiphilium multivorum (Prokaryotes > Bacteria > Alphaproteobacteria > Acidiphilium)
The steps and any description are KEGG's general ones. This genome's genes are matched to them by orthology.
Only part of this genome's gene assignments is listed here.

Reactions:
1D-myo-Inositol 3-phosphate => myo-Inositol. 1D-myo-Inositol 3-phosphate + H2O <=> myo-Inositol + Orthophosphate (R01187, EC 3.1.3.25). Catalysed by myo-inositol-1(or 4)-monophosphatase: ACMV_17510.
Inositol 1-phosphate => myo-Inositol. Inositol 1-phosphate + H2O <=> myo-Inositol + Orthophosphate (R01185, EC 3.1.3.25). Catalysed by myo-inositol-1(or 4)-monophosphatase: ACMV_17510.
myo-Inositol <=> 2,4,6/3,5-Pentahydroxycyclohexanone. myo-Inositol + NAD+ <=> 2,4,6/3,5-Pentahydroxycyclohexanone + NADH + H+ (R01183, EC 1.1.1.18). Catalysed by myo-inositol 2-dehydrogenase / D-chiro-inositol 1-dehydrogenase: iolG (ACMV_25520), idhA (ACMV_25620), idhA (ACMV_P1_00990), iolG (ACMV_P1_01120), iolG (ACMV_P1_01370).
2,4,6/3,5-Pentahydroxycyclohexanone <=> 3D-3,5/4-Trihydroxycyclohexane-1,2-dione. 2,4,6/3,5-Pentahydroxycyclohexanone <=> 3D-3,5/4-Trihydroxycyclohexane-1,2-dione + H2O (R02782, EC 4.2.1.44). Catalysed by inosose dehydratase: iolE (ACMV_25580), iolE (ACMV_P1_01060), ACMV_P1_01320.
3D-3,5/4-Trihydroxycyclohexane-1,2-dione => 5-Deoxy-D-glucuronate. 3D-3,5/4-Trihydroxycyclohexane-1,2-dione + H2O <=> 5-Deoxy-D-glucuronate (R08603, EC 3.7.1.22). Catalysed by 3D-(3,5/4)-trihydroxycyclohexane-1,2-dione acylhydrolase (decyclizing): iolD (ACMV_25460), iolD (ACMV_P1_00980), iolD (ACMV_P1_01180).
5-Deoxy-D-glucuronate <=> 2-Deoxy-5-keto-D-gluconic acid (R08503, EC 5.3.1.30). Catalysed by 5-deoxy-glucuronate isomerase: iolB (ACMV_25450), iolB (ACMV_P1_01190).
2-Deoxy-5-keto-D-gluconic acid => 2-Deoxy-5-keto-D-gluconic acid 6-phosphate. 2-Deoxy-5-keto-D-gluconic acid + ATP <=> 2-Deoxy-5-keto-D-gluconic acid 6-phosphate + ADP (R05661, EC 2.7.1.92). Catalysed by 5-dehydro-2-deoxygluconokinase: iolC (ACMV_25470), iolC (ACMV_P1_01170).
3-Oxopropanoate => Acetyl-CoA. 3-Oxopropanoate + CoA + NAD+ <=> Acetyl-CoA + CO2 + NADH + H+ (R00705, EC 1.2.1.18, 1.2.1.27). Catalysed by malonate-semialdehyde dehydrogenase (acetylating) / methylmalonate-semialdehyde dehydrogenase: mmsA (ACMV_18380), mmsA (ACMV_33650).
3-Oxopropanoate => Acetyl-CoA. 3-Oxopropanoate + CoA + NADP+ <=> Acetyl-CoA + CO2 + NADPH + H+ (R00706, EC 1.2.1.18). Catalysed by malonate-semialdehyde dehydrogenase (acetylating) / methylmalonate-semialdehyde dehydrogenase: mmsA.
Glycerone phosphate => D-Glyceraldehyde 3-phosphate. D-Glyceraldehyde 3-phosphate <=> Glycerone phosphate (R01015, EC 5.3.1.1). Catalysed by triosephosphate isomerase (TIM): tpiA (ACMV_12770).
myo-Inositol 4-phosphate => myo-Inositol. myo-Inositol 4-phosphate + H2O <=> myo-Inositol + Orthophosphate (R01186, EC 3.1.3.25). Catalysed by myo-inositol-1(or 4)-monophosphatase: ACMV_17510.
1D-chiro-Inositol <=> 1-Keto-D-chiro-inositol. 1D-chiro-Inositol + NAD+ <=> 1-Keto-D-chiro-inositol + NADH + H+ (R09951, EC 1.1.1.369). Catalysed by myo-inositol 2-dehydrogenase / D-chiro-inositol 1-dehydrogenase: iolG, idhA.
1-Keto-D-chiro-inositol <=> 2,4,6/3,5-Pentahydroxycyclohexanone (R09952, EC 5.3.99.11). Catalysed by 2-keto-myo-inositol isomerase: iolI (ACMV_25510), iolI (ACMV_P1_01130).

The pathway described above: Inositol phosphate metabolism - Acidiphilium multivorum
KEGG pathway amv00562
Class: Metabolism > Carbohydrate metabolism
